A KEGG organism pathway
Organism: Enterobacter cloacae ECNIH5 (Prokaryotes > Bacteria > Enterobacteria > Enterobacter)
Derived from the reference map by orthology, which does not show that the pathway is active here.

[Reaction sequence 1]
1) Phosphatidate => CDP-diacylglycerol. CTP + Phosphatidate <=> Diphosphate + CDP-diacylglycerol (R01799, EC 2.7.7.41). Catalysed by phosphatidate cytidylyltransferase: cdsA (ECNIH5_04090).
2) CDP-diacylglycerol => Phosphatidylserine. CDP-diacylglycerol + L-Serine <=> CMP + Phosphatidylserine (R01800, EC 2.7.8.8). Catalysed by CDP-diacylglycerol---serine O-phosphatidyltransferase: pssA (ECNIH5_16135).
3) Phosphatidylserine => Phosphatidylethanolamine. Phosphatidylserine <=> Phosphatidylethanolamine + CO2 (R02055, EC 4.1.1.65). Catalysed by phosphatidylserine decarboxylase: psd (ECNIH5_02205).

[Further reactions]
  1,2-Diacyl-sn-glycerol => Phosphatidate. ATP + 1,2-Diacyl-sn-glycerol <=> ADP + Phosphatidate (R02240, EC 2.7.1.107). Catalysed by diacylglycerol kinase (ATP): ECNIH5_01680.
  Phosphatidylcholine => 1-Acyl-sn-glycero-3-phosphocholine. Phosphatidylcholine + H2O <=> 1-Acyl-sn-glycero-3-phosphocholine + Fatty acid (R01315, EC 3.1.1.4). Catalysed by phospholipase A1/A2: ECNIH5_01135.
  Phosphatidylcholine => 2-Acyl-sn-glycero-3-phosphocholine. Phosphatidylcholine + H2O <=> 2-Acyl-sn-glycero-3-phosphocholine + Fatty acid (R01316, EC 3.1.1.32). Catalysed by phospholipase A1/A2: ECNIH5_01135.
  sn-Glycero-3-phosphocholine => sn-Glycerol 3-phosphate + Choline. sn-Glycero-3-phosphocholine + H2O <=> Choline + sn-Glycerol 3-phosphate (R01030, EC 3.1.4.46). Catalysed by glycerophosphoryl diester phosphodiesterase: glpQ (ECNIH5_14785), ugpQ (ECNIH5_20525).
  sn-Glycerol 3-phosphate <=> Glycerone phosphate. sn-Glycerol 3-phosphate + NAD+ <=> Glycerone phosphate + NADH + H+ (R00842, EC 1.1.1.94). Catalysed by glycerol-3-phosphate dehydrogenase (NAD(P)+): ECNIH5_00945.
  1-Acyl-sn-glycerol 3-phosphate => Phosphatidate. Phosphatidate + CoA <=> 1-Acyl-sn-glycerol 3-phosphate + Acyl-CoA (R02241, EC 2.3.1.51). Catalysed by 1-acyl-sn-glycerol-3-phosphate acyltransferase: ECNIH5_18455.
  sn-Glycerol 3-phosphate <=> Glycerone phosphate. sn-Glycerol 3-phosphate + NADP+ <=> Glycerone phosphate + NADPH + H+ (R00844, EC 1.1.1.94). Catalysed by glycerol-3-phosphate dehydrogenase (NAD(P)+): ECNIH5_00945.
  sn-Glycerol 3-phosphate <=> Glycerone phosphate. sn-Glycerol 3-phosphate + FAD <=> Glycerone phosphate + FADH2 (R00848, EC 1.1.5.3). Catalysed by glycerol-3-phosphate dehydrogenase: ECNIH5_14795, glpD (ECNIH5_20440); glycerol-3-phosphate dehydrogenase subunit B: ECNIH5_14800; glycerol-3-phosphate dehydrogenase subunit C: glpC (ECNIH5_14805).
  sn-Glycerol 3-phosphate => 1-Acyl-sn-glycerol 3-phosphate. sn-Glycerol 3-phosphate + Acyl-CoA <=> 1-Acyl-sn-glycerol 3-phosphate + CoA (R00851, EC 2.3.1.15). Catalysed by glycerol-3-phosphate O-acyltransferase: ECNIH5_01675.
  sn-Glycerol 3-phosphate => 1-Acyl-sn-glycerol 3-phosphate. Acyl phosphate + sn-Glycerol 3-phosphate <=> 1-Acyl-sn-glycerol 3-phosphate + Orthophosphate (R12241, EC 2.3.1.275). Catalysed by acyl phosphate:glycerol-3-phosphate acyltransferase: ECNIH5_18665.
  Phosphatidylserine => 2-Acyl-sn-glycero-3-phosphoserine. Phosphatidylserine + H2O <=> 2-Acyl-sn-glycero-3-phosphoserine + Fatty acid (R04034, EC 3.1.1.32). Catalysed by phospholipase A1/A2: ECNIH5_01135.
  Phosphatidylethanolamine => 1-Acyl-sn-glycero-3-phosphoethanolamine. Phosphatidylethanolamine + H2O <=> 1-Acyl-sn-glycero-3-phosphoethanolamine + Fatty acid (R02053, EC 3.1.1.4). Catalysed by phospholipase A1/A2: ECNIH5_01135.
  sn-Glycero-3-phosphoethanolamine => Ethanolamine + sn-Glycerol 3-phosphate. sn-Glycero-3-phosphoethanolamine + H2O <=> Ethanolamine + sn-Glycerol 3-phosphate (R01470, EC 3.1.4.46). Catalysed by glycerophosphoryl diester phosphodiesterase: glpQ, ugpQ.
  Phosphatidylethanolamine => 2-Acyl-sn-glycero-3-phosphoethanolamine. Phosphatidylethanolamine + H2O <=> 2-Acyl-sn-glycero-3-phosphoethanolamine + Fatty acid (R02054, EC 3.1.1.32). Catalysed by phospholipase A1/A2: ECNIH5_01135.
  2-Acyl-sn-glycero-3-phosphoethanolamine => Phosphatidylethanolamine. Acyl-[acyl-carrier protein] + 2-Acyl-sn-glycero-3-phosphoethanolamine <=> Acyl-carrier protein + Phosphatidylethanolamine (R04864, EC 2.3.1.40). Catalysed by acyl-[acyl-carrier-protein]-phospholipid O-acyltransferase / long-chain-fatty-acid--[acyl-carrier-protein] ligase: ECNIH5_17275.
  CDP-diacylglycerol => Phosphatidate. CDP-diacylglycerol + H2O <=> CMP + Phosphatidate (R01797, EC 3.6.1.26). Catalysed by CDP-diacylglycerol pyrophosphatase: ECNIH5_21530.
  CDP-diacylglycerol => Phosphatidylglycerophosphate. CDP-diacylglycerol + sn-Glycerol 3-phosphate <=> CMP + Phosphatidylglycerophosphate (R01801, EC 2.7.8.5). Catalysed by CDP-diacylglycerol---glycerol-3-phosphate 3-phosphatidyltransferase: ECNIH5_13455.
  Phosphatidylglycerophosphate => Phosphatidylglycerol. Phosphatidylglycerophosphate + H2O <=> Phosphatidylglycerol + Orthophosphate (R02029, EC 3.1.3.27). Catalysed by phosphatidylglycerophosphatase B: ECNIH5_10130; phosphatidylglycerophosphatase C: ECNIH5_15955.

[Other genes on the map]
  ECNIH5_01155: lysophospholipase L2 [K01048; EC 3.1.1.5]

This pathway is Glycerophospholipid metabolism - Enterobacter cloacae ECNIH5.
KEGG pathway ecli00564
Class: Metabolism > Lipid metabolism

[Modules complete in this genome]
  Phosphatidylethanolamine (PE) biosynthesis, PA => PS => PE (M00093)
